EMBL GEMs Salinisphaera shabanensis E1L3A: Transport, Inner Membrane
Organism: Salinisphaera shabanensis E1L3A
125 reactions and 63 genes.
The model file names no subsystems; reactions are grouped by the subsystem or pathway that their identifiers have in BiGG, VMH, KEGG or MetaCyc, so a group may be only a fragment of its pathway.

1. 2-Acyl-sn-glycero-3-phosphoethanolamine (n-C14:0) transporter via facilitated diffusion (periplasm) (2AGPE140tipp)
   2-Acyl-sn-glycero-3-phosphoethanolamine (n-C14:0) [periplasm] -> 2-Acyl-sn-glycero-3-phosphoethanolamine (n-C14:0) [cytosol]

2. 2-Acyl-sn-glycero-3-phosphoethanolamine (n-C14:1) transporter via facilitated diffusion (periplasm) (2AGPE141tipp)
   2-Acyl-sn-glycero-3-phosphoethanolamine (n-C14:1) [periplasm] -> 2-Acyl-sn-glycero-3-phosphoethanolamine (n-C14:1) [cytosol]

3. 2-Acyl-sn-glycero-3-phosphoethanolamine (n-C16:0) transporter via facilitated diffusion (periplasm) (2AGPE160tipp)
   2-Acyl-sn-glycero-3-phosphoethanolamine (n-C16:0) [periplasm] -> 2-Acyl-sn-glycero-3-phosphoethanolamine (n-C16:0) [cytosol]

4. 2-Acyl-sn-glycero-3-phosphoethanolamine (n-C18:0) transporter via facilitated diffusion (periplasm) (2AGPE180tipp)
   2-Acyl-sn-glycero-3-phosphoethanolamine (n-C18:0) [periplasm] -> 2-Acyl-sn-glycero-3-phosphoethanolamine (n-C18:0) [cytosol]

5. 2-Acyl-sn-glycero-3-phosphoglycerol (n-C12:0) transporter via facilitated diffusion (periplasm) (2AGPG120tipp)
   2-Acyl-sn-glycero-3-phosphoglycerol (n-C12:0) [periplasm] -> 2-Acyl-sn-glycero-3-phosphoglycerol (n-C12:0) [cytosol]

6. 2-Acyl-sn-glycero-3-phosphoglycerol (n-C14:0) transporter via facilitated diffusion (periplasm) (2AGPG140tipp)
   2-Acyl-sn-glycero-3-phosphoglycerol (n-C14:0) [periplasm] -> 2-Acyl-sn-glycero-3-phosphoglycerol (n-C14:0) [cytosol]

7. 2-Acyl-sn-glycero-3-phosphoglycerol (n-C14:1) transporter via facilitated diffusion (periplasm) (2AGPG141tipp)
   2-Acyl-sn-glycero-3-phosphoglycerol (n-C14:1) [periplasm] -> 2-Acyl-sn-glycero-3-phosphoglycerol (n-C14:1) [cytosol]

8. 2-Acyl-sn-glycero-3-phosphoglycerol (n-C16:0) transporter via facilitated diffusion (periplasm) (2AGPG160tipp)
   2-Acyl-sn-glycero-3-phosphoglycerol (n-C16:0) [periplasm] -> 2-Acyl-sn-glycero-3-phosphoglycerol (n-C16:0) [cytosol]

9. 2-Acyl-sn-glycero-3-phosphoglycerol (n-C16:1) transporter via facilitated diffusion (periplasm) (2AGPG161tipp)
   2-Acyl-sn-glycero-3-phosphoglycerol (n-C16:1) [periplasm] -> 2-Acyl-sn-glycero-3-phosphoglycerol (n-C16:1) [cytosol]

10. 2-Acyl-sn-glycero-3-phosphoglycerol (n-C18:0) transporter via facilitated diffusion (periplasm) (2AGPG180tipp)
   2-Acyl-sn-glycero-3-phosphoglycerol (n-C18:0) [periplasm] -> 2-Acyl-sn-glycero-3-phosphoglycerol (n-C18:0) [cytosol]

11. 2-Acyl-sn-glycero-3-phosphoglycerol (n-C18:1) transporter via facilitated diffusion (periplasm) (2AGPG181tipp)
   2-Acyl-sn-glycero-3-phosphoglycerol (n-C18:1) [periplasm] -> 2-Acyl-sn-glycero-3-phosphoglycerol (n-C18:1) [cytosol]

12. D Glycerate 2 phosphate phosphate antiporter periplasm (2PGt6pp)
   Phosphate [cytosol] + D-Glycerate 2-phosphate [periplasm] -> D-Glycerate 2-phosphate [cytosol] + Phosphate [periplasm]

13. H+/Isovalerate symport (periplasm) (3MBt2pp)
   H+ [periplasm] + 3-Methylbutanoic acid [periplasm] -> H+ [cytosol] + 3-Methylbutanoic acid [cytosol]
   Genes: WP_006912178.1

14. Na+/Isovalerate symport (periplasm) (3MBt4pp)
   Sodium [periplasm] + 3-Methylbutanoic acid [periplasm] -> Sodium [cytosol] + 3-Methylbutanoic acid [cytosol]
   Genes: WP_006912178.1

15. 3 Phospho D glycerate phosphate antiporter periplasm (3PGt6pp)
   Phosphate [cytosol] + 3-Phospho-D-glycerate [periplasm] -> 3-Phospho-D-glycerate [cytosol] + Phosphate [periplasm]

16. 4 hydroxyphenylacetate transport in via proton symport periplasm (4HOXPACt2pp)
   H+ [periplasm] + 4-Hydroxyphenylacetate [periplasm] -> H+ [cytosol] + 4-Hydroxyphenylacetate [cytosol]

17. 4-hydroxy-L-threonine transport (4HTHRtrpp)
   H+ [periplasm] + 4-Hydroxy-L-threonine [periplasm] <-> 4-Hydroxy-L-threonine [cytosol] + H+ [cytosol]

18. Acetoacetate transport via proton symport  (periplasm) (ACACt2pp)
   Acetoacetate [periplasm] + H+ [periplasm] <-> Acetoacetate [cytosol] + H+ [cytosol]
   Genes: WP_006913842.1

19. Cisaconitate transport periplasm (ACONCtupp)
   Cis-Aconitate [periplasm] -> Cis-Aconitate [cytosol]

20. Acetate reversible transport via proton symport (periplasm) (ACt2rpp)
   Acetate [periplasm] + H+ [periplasm] <-> Acetate [cytosol] + H+ [cytosol]
   Genes: WP_006912178.1

21. Na+/Acetate symport (periplasm) (ACt4pp)
   Acetate [periplasm] + Sodium [periplasm] <-> Acetate [cytosol] + Sodium [cytosol]
   Genes: WP_006912178.1

22. L-alanine transport via ABC system (periplasm) (ALAabcpp)
   ATP [cytosol] + H2O [cytosol] + L-Alanine [periplasm] -> ADP [cytosol] + L-Alanine [cytosol] + H+ [cytosol] + Phosphate [cytosol]
   Genes: WP_006913225.1 and WP_006914005.1 and WP_006914006.1 and WP_006914007.1 and WP_006914009.1

23. D-alanyl-D-alanine (DalaDala) transport via ABC system (periplasm) (ALAALAabcpp)
   ATP [cytosol] + H2O [cytosol] + D-Alanyl-D-alanine [periplasm] -> ADP [cytosol] + D-Alanyl-D-alanine [cytosol] + H+ [cytosol] + Phosphate [cytosol]
   Genes: (WP_006912833.1 and WP_006913784.1 and WP_006913785.1 and WP_006913786.1 and WP_006913787.1) or (WP_006913786.1 and WP_006913787.1 and WP_006913788.1 and WP_006914200.1 and WP_006914201.1) or (WP_006913786.1 and WP_006913787.1 and WP_006914200.1 and WP_006914201.1 and WP_006914209.1)

24. L-alanine transport in via sodium symport (periplasm) (ALAt4pp)
   L-Alanine [periplasm] + Sodium [periplasm] -> L-Alanine [cytosol] + Sodium [cytosol]
   Genes: WP_006912309.1

25. Allantoin transport in via proton symport (periplasm) (ALLTNt2rpp)
   Allantoin [periplasm] + H+ [periplasm] <-> Allantoin [cytosol] + H+ [cytosol]
   Genes: WP_006913850.1

26. L-arginine transport via ABC system (periplasm) (ARGabcpp), EC 3.6.3.21
   ATP [cytosol] + H2O [cytosol] + L-Arginine [periplasm] -> ADP [cytosol] + L-Arginine [cytosol] + H+ [cytosol] + Phosphate [cytosol]
   Genes: WP_006913063.1 and WP_006913782.1

27. Arsenite efflux via ATP hydrolysis (periplasm) (ASO3t8pp), EC 3.6.3.16
   Arsenite [cytosol] + ATP [cytosol] + H2O [cytosol] -> ADP [cytosol] + H+ [cytosol] + Phosphate [cytosol] + Arsenite [periplasm]
   Genes: WP_006913336.1

28. Arsenate reversible transport via symport (periplasm) (ASO4rt2rpp)
   H+ [periplasm] + Arsenate [periplasm] <-> Arsenate [cytosol] + H+ [cytosol]

29. L-aspartate transport in via proton symport (periplasm) (ASPt2pp)
   L-Aspartate [periplasm] + H+ [periplasm] -> L-Aspartate [cytosol] + H+ [cytosol]
   Genes: WP_006912113.1

30. Butanesulfonate transport via ABC system (periplasm) (BUTSO3abcpp)
   ATP [cytosol] + H2O [cytosol] + Butanesulfonate [periplasm] -> ADP [cytosol] + Butanesulfonate [cytosol] + H+ [cytosol] + Phosphate [cytosol]
   Genes: (WP_006912129.1 and WP_006912833.1 and WP_006912914.1) or (WP_006912129.1 and WP_006912914.1 and WP_006915309.1)

31. Butyrate transport via proton symport, reversible (periplasm) (BUTt2rpp)
   Butyrate (n-C4:0) [periplasm] + H+ [periplasm] <-> Butyrate (n-C4:0) [cytosol] + H+ [cytosol]
   Genes: WP_006912178.1 or WP_006913842.1

32. Butyrate transport via sodium symport (periplasm) (BUTt4pp)
   Butyrate (n-C4:0) [periplasm] + Sodium [periplasm] -> Butyrate (n-C4:0) [cytosol] + Sodium [cytosol]
   Genes: WP_006912178.1

33. Cadmium (Cd+2) transport out via proton antiport (periplasm) (CD2t4pp)
   Cadmium [cytosol] + H+ [periplasm] + Potassium [periplasm] -> H+ [cytosol] + Potassium [cytosol] + Cadmium [periplasm]
   Genes: (WP_006911925.1 and WP_006911927.1 and WP_006911952.1 and WP_021031448.1) or (WP_006911925.1 and WP_006911927.1 and WP_006913438.1 and WP_021031448.1) or (WP_006911952.1 and WP_006912613.1 and WP_021031960.1 and WP_021031962.1) or (WP_006912613.1 and WP_006913438.1 and WP_021031960.1 and WP_021031962.1)

34. L-Cysteinylglycine (Cys-Gly) transport via ABC system (periplasm) (CGLYabcpp)
   ATP [cytosol] + H2O [cytosol] + Cys-Gly [periplasm] -> ADP [cytosol] + Cys-Gly [cytosol] + H+ [cytosol] + Phosphate [cytosol]
   Genes: (WP_006913786.1 and WP_006913787.1 and WP_006913788.1 and WP_006914200.1 and WP_006914201.1) or (WP_006913786.1 and WP_006913787.1 and WP_006914200.1 and WP_006914201.1 and WP_006914209.1)

35. Choline transport via proton symport (periplasm) (CHLt2pp)
   Choline [periplasm] + H+ [periplasm] -> Choline [cytosol] + H+ [cytosol]
   Genes: WP_006912726.1

36. CO2 transporter via diffusion (periplasm) (CO2tpp)
   CO2 [periplasm] <-> CO2 [cytosol]
   Genes: none (spontaneous)

37. Cobalt transport out via proton antiporter (periplasm) (COBALTt4pp)
   Co2+ [cytosol] + H+ [periplasm] + Potassium [periplasm] -> H+ [cytosol] + Potassium [cytosol] + Co2+ [periplasm]
   Genes: (WP_006911925.1 and WP_006911927.1 and WP_006911952.1 and WP_021031448.1) or (WP_006911925.1 and WP_006911927.1 and WP_006913438.1 and WP_021031448.1) or (WP_006911952.1 and WP_006912613.1 and WP_021031960.1 and WP_021031962.1) or (WP_006912613.1 and WP_006913438.1 and WP_021031960.1 and WP_021031962.1)

38. Cytosine transport in via proton symport (periplasm) (CSNt2pp)
   Cytosine [periplasm] + H+ [periplasm] -> Cytosine [cytosol] + H+ [cytosol]
   Genes: WP_006913237.1

39. Cyanate transport via proton symport (periplasm) (CYNTt2pp)
   Cyanate [periplasm] + H+ [periplasm] -> Cyanate [cytosol] + H+ [cytosol]
   Genes: WP_006914571.1

40. L-cysteine export via facilitated transport (CYStpp)
   L-Cysteine [cytosol] -> L-Cysteine [periplasm]
   Genes: WP_006912691.1 or WP_021031256.1

41. D-alanine transport in via proton symport (periplasm) (DALAt2pp)
   D-Alanine [periplasm] + H+ [periplasm] -> D-Alanine [cytosol] + H+ [cytosol]

42. Deoxy D ribose transport via proton symport periplasm (DRIBtpp)
   H+ [periplasm] + Deoxyribose [periplasm] <-> H+ [cytosol] + Deoxyribose [cytosol]

43. 1-deoxy-d-xyluose transport (DXYLUDtpp)
   H+ [periplasm] + 1-deoxy-D-xylulose [periplasm] -> 1-deoxy-D-xylulose [cytosol] + H+ [cytosol]

44. Ethanol reversible transport via diffusion (periplasm) (ETOHtrpp)
   Ethanol [periplasm] <-> Ethanol [cytosol]
   Genes: none (spontaneous)

45. Iron (III) transport via ABC system (GTP) (periplasm) (FE3Gabcpp)
   GTP [cytosol] + H2O [cytosol] + Fe3+ [periplasm] -> Fe3+ [cytosol] + GDP [cytosol] + H+ [cytosol] + Phosphate [cytosol]
   Genes: WP_006915090.1

46. Enterochelin transport (secretion) (FEENTERtpp)
   Enterochelin [cytosol] + H+ [periplasm] -> H+ [cytosol] + Enterochelin [periplasm]
   Genes: WP_006914953.1

47. Formamide transport (FOAMtrpp)
   Formamide [cytosol] <-> Formamide [periplasm]

48. Sn-glycerol-3-phosphocholine transport via ABC system (periplasm) (G3PCabcpp)
   ATP [cytosol] + H2O [cytosol] + Sn-Glycero-3-phosphocholine [periplasm] -> ADP [cytosol] + Sn-Glycero-3-phosphocholine [cytosol] + H+ [cytosol] + Phosphate [cytosol]

49. Sn-glycerol-3-phosphoglycerol transport via ABC system (periplasm) (G3PGabcpp)
   ATP [cytosol] + H2O [cytosol] + Glycerophosphoglycerol [periplasm] -> ADP [cytosol] + Glycerophosphoglycerol [cytosol] + H+ [cytosol] + Phosphate [cytosol]

50. Sn-glycerol-3-phosphoethanolamine transport via ABC system (periplasm) (G3PIabcpp)
   ATP [cytosol] + H2O [cytosol] + Sn-Glycero-3-phospho-1-inositol [periplasm] -> ADP [cytosol] + Sn-Glycero-3-phospho-1-inositol [cytosol] + H+ [cytosol] + Phosphate [cytosol]

51. Sn-glycerol-3-phosphoserine transport via ABC system (periplasm) (G3PSabcpp)
   ATP [cytosol] + H2O [cytosol] + Glycerophosphoserine [periplasm] -> ADP [cytosol] + Glycerophosphoserine [cytosol] + H+ [cytosol] + Phosphate [cytosol]

52. D-gluconate transport via proton symport, reversible (periplasm) (GLCNt2rpp)
   D-Gluconate [periplasm] + H+ [periplasm] <-> D-Gluconate [cytosol] + H+ [cytosol]
   Genes: WP_006915212.1

53. L-glutamate transport via proton symport, reversible (periplasm) (GLUt2rpp)
   L-Glutamate [periplasm] + H+ [periplasm] <-> L-Glutamate [cytosol] + H+ [cytosol]
   Genes: WP_006912113.1

54. Glycerol-3-phosphate : phosphate antiporter (periplasm) (GLYC3Pt6pp)
   Phosphate [cytosol] + Glycerol 3-phosphate [periplasm] -> Glycerol 3-phosphate [cytosol] + Phosphate [periplasm]

55. Glycerol transport via channel (periplasm) (GLYCtpp)
   Glycerol [cytosol] <-> Glycerol [periplasm]
   Genes: none (spontaneous)

56. Glycine transport in via sodium symport (periplasm) (GLYt4pp)
   Glycine [periplasm] + Sodium [periplasm] -> Glycine [cytosol] + Sodium [cytosol]
   Genes: WP_006912309.1

57. H2O transport via diffusion (periplasm) (H2Otpp)
   H2O [periplasm] <-> H2O [cytosol]
   Genes: none (spontaneous)

58. Hexanoate transport via proton symport, reversible (periplasm) (HEXt2rpp)
   H+ [periplasm] + Hexanoate (n-C6:0) [periplasm] <-> H+ [cytosol] + Hexanoate (n-C6:0) [cytosol]
   Genes: WP_006913842.1

59. ICITt kt (ICITt_kt)
   H+ [periplasm] + Isocitrate [periplasm] <-> H+ [cytosol] + Isocitrate [cytosol]

60. L-isoleucine transport via ABC system (periplasm) (ILEabcpp)
   ATP [cytosol] + H2O [cytosol] + L-Isoleucine [periplasm] -> ADP [cytosol] + H+ [cytosol] + L-Isoleucine [cytosol] + Phosphate [cytosol]
   Genes: (WP_006913225.1 and WP_006914005.1 and WP_006914006.1 and WP_006914007.1 and WP_006914009.1) or (WP_006913225.1 and WP_006914006.1 and WP_006914007.1 and WP_006914009.1 and WP_006914015.1) or (WP_006913740.1 and WP_006913741.1 and WP_006913742.1 and WP_006913743.1 and WP_006913744.1) or (WP_006914006.1 and WP_006914007.1 and WP_006914008.1 and WP_006914009.1 and WP_006914015.1)

61. KDO(2)-lipid IV A transport via ABC system (periplasm) (K2L4Aabcpp)
   ATP [cytosol] + H2O [cytosol] + KDO(2)-lipid IV(A) [cytosol] -> ADP [cytosol] + H+ [cytosol] + Phosphate [cytosol] + KDO(2)-lipid IV(A) [periplasm]
   Genes: WP_006913222.1 or WP_006913929.1

62. L-leucine transport via ABC system (periplasm) (LEUabcpp)
   ATP [cytosol] + H2O [cytosol] + L-Leucine [periplasm] -> ADP [cytosol] + H+ [cytosol] + L-Leucine [cytosol] + Phosphate [cytosol]
   Genes: (WP_006913225.1 and WP_006914006.1 and WP_006914007.1 and WP_006914009.1) or (WP_006913225.1 and WP_006914005.1 and WP_006914006.1 and WP_006914007.1 and WP_006914009.1) or (WP_006913225.1 and WP_006914006.1 and WP_006914007.1 and WP_006914009.1 and WP_006914015.1) or (WP_006913740.1 and WP_006913741.1 and WP_006913742.1 and WP_006913743.1 and WP_006913744.1) or (WP_006914006.1 and WP_006914007.1 and WP_006914008.1 and WP_006914009.1 and WP_006914015.1)

63. Methanol reversible transport via diffusion (periplasm) (MEOHtrpp)
   Methanol [periplasm] <-> Methanol [cytosol]
   Genes: none (spontaneous)

64. Manganese (Mn+2) transport in via proton symport (periplasm) (MNt2pp)
   H+ [periplasm] + Mn2+ [periplasm] -> H+ [cytosol] + Mn2+ [cytosol]
   Genes: WP_006914477.1

65. Nickel transport out via antiport (periplasm) (NI2t4pp)
   Nickel [cytosol] + H+ [periplasm] + Potassium [periplasm] -> H+ [cytosol] + Potassium [cytosol] + Nickel [periplasm]
   Genes: (WP_006911925.1 and WP_006911927.1 and WP_006911952.1 and WP_021031448.1) or (WP_006911925.1 and WP_006911927.1 and WP_006913438.1 and WP_021031448.1) or (WP_006911952.1 and WP_006912613.1 and WP_021031960.1 and WP_021031962.1) or (WP_006912613.1 and WP_006913438.1 and WP_021031960.1 and WP_021031962.1)

66. Oxaloacetate transport via proton symport 2 H  periplasm (OAAt2_2pp)
   2 H+ [periplasm] + Oxaloacetate [periplasm] -> 2 H+ [cytosol] + Oxaloacetate [cytosol]
   Genes: WP_006914890.1

67. Oxalate:Formate antiporter (periplasm) (OXFOt4pp)
   Formate [cytosol] + Oxalate [periplasm] <-> Oxalate [cytosol] + Formate [periplasm]

68. Phosphatidate transport via ABC system (n-C12:0, periplasm) (PA120abcpp)
   ATP [cytosol] + H2O [cytosol] + 1,2-didodecanoyl-sn-glycerol 3-phosphate [cytosol] -> ADP [cytosol] + H+ [cytosol] + Phosphate [cytosol] + 1,2-didodecanoyl-sn-glycerol 3-phosphate [periplasm]
   Genes: WP_006913222.1 or WP_006913929.1

69. Phosphatidate transport via ABC system (n-C14:0, periplasm) (PA140abcpp)
   ATP [cytosol] + H2O [cytosol] + 1,2-ditetradecanoyl-sn-glycerol 3-phosphate [cytosol] -> ADP [cytosol] + H+ [cytosol] + Phosphate [cytosol] + 1,2-ditetradecanoyl-sn-glycerol 3-phosphate [periplasm]
   Genes: WP_006913222.1 or WP_006913929.1

70. Phosphatidate transport via ABC system (n-C14:1, periplasm) (PA141abcpp)
   ATP [cytosol] + H2O [cytosol] + 1,2-ditetradec-7-enoyl-sn-glycerol 3-phosphate [cytosol] -> ADP [cytosol] + H+ [cytosol] + Phosphate [cytosol] + 1,2-ditetradec-7-enoyl-sn-glycerol 3-phosphate [periplasm]
   Genes: WP_006913222.1 or WP_006913929.1

71. Phosphatidate transport via ABC system (n-C16:0, periplasm) (PA160abcpp)
   ATP [cytosol] + H2O [cytosol] + 1,2-dihexadecanoyl-sn-glycerol 3-phosphate [cytosol] -> ADP [cytosol] + H+ [cytosol] + Phosphate [cytosol] + 1,2-dihexadecanoyl-sn-glycerol 3-phosphate [periplasm]
   Genes: WP_006913222.1 or WP_006913929.1

72. Phosphatidate transport via ABC system (n-C16:1, periplasm) (PA161abcpp)
   ATP [cytosol] + H2O [cytosol] + 1,2-dihexadec-9-enoyl-sn-glycerol 3-phosphate [cytosol] -> ADP [cytosol] + H+ [cytosol] + Phosphate [cytosol] + 1,2-dihexadec-9-enoyl-sn-glycerol 3-phosphate [periplasm]
   Genes: WP_006913222.1 or WP_006913929.1

73. Phosphatidate transport via ABC system (n-C18:0, periplasm) (PA180abcpp)
   ATP [cytosol] + H2O [cytosol] + 1,2-dioctadecanoyl-sn-glycerol 3-phosphate [cytosol] -> ADP [cytosol] + H+ [cytosol] + Phosphate [cytosol] + 1,2-dioctadecanoyl-sn-glycerol 3-phosphate [periplasm]
   Genes: WP_006913222.1 or WP_006913929.1

74. Phosphatidate transport via ABC system (n-C18:1, periplasm) (PA181abcpp)
   ATP [cytosol] + H2O [cytosol] + 1,2-dioctadec-11-enoyl-sn-glycerol 3-phosphate [cytosol] -> ADP [cytosol] + H+ [cytosol] + Phosphate [cytosol] + 1,2-dioctadec-11-enoyl-sn-glycerol 3-phosphate [periplasm]
   Genes: WP_006913222.1 or WP_006913929.1

75. Phenylacetic acid transport via sodium symport MSF (PACt3)
   Sodium [periplasm] + Phenylacetic acid [periplasm] <-> Sodium [cytosol] + Phenylacetic acid [cytosol]

76. Phosphatidylethanolamine transport via ABC system (n-C12:0, periplasm) (PE120abcpp)
   ATP [cytosol] + H2O [cytosol] + Phosphatidylethanolamine (didodecanoyl, n-C12:0) [cytosol] -> ADP [cytosol] + H+ [cytosol] + Phosphate [cytosol] + Phosphatidylethanolamine (didodecanoyl, n-C12:0) [periplasm]
   Genes: WP_006913222.1 or WP_006913929.1

77. Phosphatidylethanolamine transport via ABC system (n-C14:0, periplasm) (PE140abcpp)
   ATP [cytosol] + H2O [cytosol] + Phosphatidylethanolamine (ditetradecanoyl, n-C14:0) [cytosol] -> ADP [cytosol] + H+ [cytosol] + Phosphate [cytosol] + Phosphatidylethanolamine (ditetradecanoyl, n-C14:0) [periplasm]
   Genes: WP_006913222.1 or WP_006913929.1

78. Phosphatidylethanolamine transport via ABC system (n-C14:1, periplasm) (PE141abcpp)
   ATP [cytosol] + H2O [cytosol] + Phosphatidylethanolamine (ditetradec-7-enoyl, n-C14:1) [cytosol] -> ADP [cytosol] + H+ [cytosol] + Phosphate [cytosol] + Phosphatidylethanolamine (ditetradec-7-enoyl, n-C14:1) [periplasm]
   Genes: WP_006913222.1 or WP_006913929.1

79. Phosphatidylethanolamine transport via ABC system (n-C16:0, periplasm) (PE160abcpp)
   ATP [cytosol] + H2O [cytosol] + Phosphatidylethanolamine (dihexadecanoyl, n-C16:0) [cytosol] -> ADP [cytosol] + H+ [cytosol] + Phosphate [cytosol] + Phosphatidylethanolamine (dihexadecanoyl, n-C16:0) [periplasm]
   Genes: WP_006913222.1 or WP_006913929.1

80. Phosphatidylethanolamine transport via ABC system (n-C16:1, periplasm) (PE161abcpp)
   ATP [cytosol] + H2O [cytosol] + Phosphatidylethanolamine (dihexadec-9enoyl, n-C16:1) [cytosol] -> ADP [cytosol] + H+ [cytosol] + Phosphate [cytosol] + Phosphatidylethanolamine (dihexadec-9enoyl, n-C16:1) [periplasm]
   Genes: WP_006913222.1 or WP_006913929.1

81. Phosphatidylethanolamine transport via ABC system (n-C18:0, periplasm) (PE180abcpp)
   ATP [cytosol] + H2O [cytosol] + Phosphatidylethanolamine (dioctadecanoyl, n-C18:0) [cytosol] -> ADP [cytosol] + H+ [cytosol] + Phosphate [cytosol] + Phosphatidylethanolamine (dioctadecanoyl, n-C18:0) [periplasm]
   Genes: WP_006913222.1 or WP_006913929.1

82. Phosphatidylethanolamine transport via ABC system (n-C18:1, periplasm) (PE181abcpp)
   ATP [cytosol] + H2O [cytosol] + Phosphatidylethanolamine (dioctadec-11-enoyl, n-C18:1) [cytosol] -> ADP [cytosol] + H+ [cytosol] + Phosphate [cytosol] + Phosphatidylethanolamine (dioctadec-11-enoyl, n-C18:1) [periplasm]
   Genes: WP_006913222.1 or WP_006913929.1

83. Phosphatidylglycerol transport via ABC system (n-C12:0, periplasm) (PG120abcpp)
   ATP [cytosol] + H2O [cytosol] + Phosphatidylglycerol (didodecanoyl, n-C12:0) [cytosol] -> ADP [cytosol] + H+ [cytosol] + Phosphate [cytosol] + Phosphatidylglycerol (didodecanoyl, n-C12:0) [periplasm]
   Genes: WP_006913222.1 or WP_006913929.1

84. Phosphatidylglycerol transport via ABC system (n-C14:0, periplasm) (PG140abcpp)
   ATP [cytosol] + H2O [cytosol] + Phosphatidylglycerol (ditetradecanoyl, n-C14:0) [cytosol] -> ADP [cytosol] + H+ [cytosol] + Phosphate [cytosol] + Phosphatidylglycerol (ditetradecanoyl, n-C14:0) [periplasm]
   Genes: WP_006913222.1 or WP_006913929.1

85. Phosphatidylglycerol transport via ABC system (n-C14:1, periplasm) (PG141abcpp)
   ATP [cytosol] + H2O [cytosol] + Phosphatidylglycerol (ditetradec-7-enoyl, n-C14:1) [cytosol] -> ADP [cytosol] + H+ [cytosol] + Phosphate [cytosol] + Phosphatidylglycerol (ditetradec-7-enoyl, n-C14:1) [periplasm]
   Genes: WP_006913222.1 or WP_006913929.1

86. Phosphatidylglycerol transport via ABC system (n-C16:0, periplasm) (PG160abcpp)
   ATP [cytosol] + H2O [cytosol] + Phosphatidylglycerol (dihexadecanoyl, n-C16:0) [cytosol] -> ADP [cytosol] + H+ [cytosol] + Phosphate [cytosol] + Phosphatidylglycerol (dihexadecanoyl, n-C16:0) [periplasm]
   Genes: WP_006913222.1 or WP_006913929.1

87. Phosphatidylglycerol transport via ABC system (n-C16:1, periplasm) (PG161abcpp)
   ATP [cytosol] + H2O [cytosol] + Phosphatidylglycerol (dihexadec-9-enoyl, n-C16:1) [cytosol] -> ADP [cytosol] + H+ [cytosol] + Phosphate [cytosol] + Phosphatidylglycerol (dihexadec-9-enoyl, n-C16:1) [periplasm]
   Genes: WP_006913222.1 or WP_006913929.1

88. Phosphatidylglycerol transport via ABC system (n-C18:0, periplasm) (PG180abcpp)
   ATP [cytosol] + H2O [cytosol] + Phosphatidylglycerol (dioctadecanoyl, n-C18:0) [cytosol] -> ADP [cytosol] + H+ [cytosol] + Phosphate [cytosol] + Phosphatidylglycerol (dioctadecanoyl, n-C18:0) [periplasm]
   Genes: WP_006913222.1 or WP_006913929.1

89. Phosphatidylglycerol transport via ABC system (n-C18:1, periplasm) (PG181abcpp)
   ATP [cytosol] + H2O [cytosol] + Phosphatidylglycerol (dioctadec-11-enoyl, n-C18:1) [cytosol] -> ADP [cytosol] + H+ [cytosol] + Phosphate [cytosol] + Phosphatidylglycerol (dioctadec-11-enoyl, n-C18:1) [periplasm]
   Genes: WP_006913222.1 or WP_006913929.1

90. Phosphatidylglycerophosphate transport via ABC system (n-C12:0, periplasm) (PGP120abcpp)
   ATP [cytosol] + H2O [cytosol] + Phosphatidylglycerophosphate (didodecanoyl, n-C12:0) [cytosol] -> ADP [cytosol] + H+ [cytosol] + Phosphate [cytosol] + Phosphatidylglycerophosphate (didodecanoyl, n-C12:0) [periplasm]
   Genes: WP_006913222.1 or WP_006913929.1

91. Phosphatidylglycerophosphate transport via ABC system (n-C14:0, periplasm) (PGP140abcpp)
   ATP [cytosol] + H2O [cytosol] + Phosphatidylglycerophosphate (ditetradecanoyl, n-C14:0) [cytosol] -> ADP [cytosol] + H+ [cytosol] + Phosphate [cytosol] + Phosphatidylglycerophosphate (ditetradecanoyl, n-C14:0) [periplasm]
   Genes: WP_006913222.1 or WP_006913929.1

92. Phosphatidylglycerophosphate transport via ABC system (n-C14:1, periplasm) (PGP141abcpp)
   ATP [cytosol] + H2O [cytosol] + Phosphatidylglycerophosphate (ditetradec-7-enoyl, n-C14:1) [cytosol] -> ADP [cytosol] + H+ [cytosol] + Phosphate [cytosol] + Phosphatidylglycerophosphate (ditetradec-7-enoyl, n-C14:1) [periplasm]
   Genes: WP_006913222.1 or WP_006913929.1

93. Phosphatidylglycerophosphate transport via ABC system (n-C16:0, periplasm) (PGP160abcpp)
   ATP [cytosol] + H2O [cytosol] + Phosphatidylglycerophosphate (dihexadecanoyl, n-C16:0) [cytosol] -> ADP [cytosol] + H+ [cytosol] + Phosphate [cytosol] + Phosphatidylglycerophosphate (dihexadecanoyl, n-C16:0) [periplasm]
   Genes: WP_006913222.1 or WP_006913929.1

94. Phosphatidylglycerophosphate transport via ABC system (n-C16:1, periplasm) (PGP161abcpp)
   ATP [cytosol] + H2O [cytosol] + Phosphatidylglycerophosphate (dihexadec-9-enoyl, n-C16:1) [cytosol] -> ADP [cytosol] + H+ [cytosol] + Phosphate [cytosol] + Phosphatidylglycerophosphate (dihexadec-9-enoyl, n-C16:1) [periplasm]
   Genes: WP_006913222.1 or WP_006913929.1

95. Phosphatidylglycerophosphate transport via ABC system (n-C18:0, periplasm) (PGP180abcpp)
   ATP [cytosol] + H2O [cytosol] + Phosphatidylglycerophosphate (dioctadecanoyl, n-C18:0) [cytosol] -> ADP [cytosol] + H+ [cytosol] + Phosphate [cytosol] + Phosphatidylglycerophosphate (dioctadecanoyl, n-C18:0) [periplasm]
   Genes: WP_006913222.1 or WP_006913929.1

96. Phosphatidylglycerophosphate transport via ABC system (n-C18:1, periplasm) (PGP181abcpp)
   ATP [cytosol] + H2O [cytosol] + Phosphatidylglycerophosphate (dioctadec-11-enoyl, n-C18:1) [cytosol] -> ADP [cytosol] + H+ [cytosol] + Phosphate [cytosol] + Phosphatidylglycerophosphate (dioctadec-11-enoyl, n-C18:1) [periplasm]
   Genes: WP_006913222.1 or WP_006913929.1

97. H+/Propionate symporter (periplasm) (PPAt2pp)
   H+ [periplasm] + Propionate (n-C3:0) [periplasm] -> H+ [cytosol] + Propionate (n-C3:0) [cytosol]
   Genes: WP_006912178.1

98. Na+/Propionate symporter (periplasm) (PPAt4pp)
   Sodium [periplasm] + Propionate (n-C3:0) [periplasm] -> Sodium [cytosol] + Propionate (n-C3:0) [cytosol]
   Genes: WP_006912178.1 or WP_006913538.1

99. L-Prolinylglycine (Pro-Gly) transport via ABC system (periplasm) (PROGLYabcpp)
   ATP [cytosol] + H2O [cytosol] + L-Prolinylglycine [periplasm] -> ADP [cytosol] + H+ [cytosol] + Phosphate [cytosol] + L-Prolinylglycine [cytosol]
   Genes: (WP_006913786.1 and WP_006913787.1 and WP_006913788.1 and WP_006914200.1 and WP_006914201.1) or (WP_006913786.1 and WP_006913787.1 and WP_006914200.1 and WP_006914201.1 and WP_006914209.1)

100. L-proline reversible transport via proton symport (periplasm) (PROt2rpp)
   H+ [periplasm] + L-Proline [periplasm] <-> H+ [cytosol] + L-Proline [cytosol]

101. Na+/Proline-L symporter (periplasm) (PROt4pp)
   Sodium [periplasm] + L-Proline [periplasm] -> Sodium [cytosol] + L-Proline [cytosol]
   Genes: WP_006913538.1

102. Putrescine transport via ABC system (periplasm) (PTRCabcpp), EC 3.6.3.31
   ATP [cytosol] + H2O [cytosol] + Putrescine [periplasm] -> ADP [cytosol] + H+ [cytosol] + Phosphate [cytosol] + Putrescine [cytosol]
   Genes: WP_006912982.1

103. Pyruvate reversible transport via proton symport (periplasm) (PYRt2rpp)
   H+ [periplasm] + Pyruvate [periplasm] <-> H+ [cytosol] + Pyruvate [cytosol]
   Genes: WP_006912178.1

104. Pyruvate transport via sodium symport (PYRt4pp)
   Sodium [periplasm] + Pyruvate [periplasm] -> Sodium [cytosol] + Pyruvate [cytosol]
   Genes: WP_006912178.1

105. D-ribose transport via ABC system (periplasm) (RIBabcpp), EC 3.6.3.17
   ATP [cytosol] + H2O [cytosol] + D-Ribose [periplasm] -> ADP [cytosol] + H+ [cytosol] + Phosphate [cytosol] + D-Ribose [cytosol]
   Genes: WP_006912861.1

106. L-serine reversible transport via proton symport (periplasm) (SERt2rpp)
   H+ [periplasm] + L-Serine [periplasm] <-> H+ [cytosol] + L-Serine [cytosol]

107. Spermidine transport out via proton antiport (periplasm) (SPMDt3pp)
   Spermidine [cytosol] + H+ [periplasm] -> H+ [cytosol] + Spermidine [periplasm]
   Genes: WP_006912163.1

108. UHBZ1t LPAREN pp RPAREN (UHBZ1t_pp)
   H+ [periplasm] + 4-Hydroxybenzoate [periplasm] <-> 4-Hydroxybenzoate [cytosol] + H+ [cytosol]

109. Urea transport via facilitate diffusion (periplasm) (UREAtpp)
   Urea [periplasm] <-> Urea [cytosol]

110. L-valine transport via ABC system (periplasm) (VALabcpp)
   ATP [cytosol] + H2O [cytosol] + L-Valine [periplasm] -> ADP [cytosol] + H+ [cytosol] + Phosphate [cytosol] + L-Valine [cytosol]
   Genes: (WP_006913225.1 and WP_006914005.1 and WP_006914006.1 and WP_006914007.1 and WP_006914009.1) or (WP_006913225.1 and WP_006914006.1 and WP_006914007.1 and WP_006914009.1 and WP_006914015.1) or (WP_006913740.1 and WP_006913741.1 and WP_006913742.1 and WP_006913743.1 and WP_006913744.1) or (WP_006914006.1 and WP_006914007.1 and WP_006914008.1 and WP_006914009.1 and WP_006914015.1)

111. Zinc transport out via antiport (periplasm) (ZN2t4pp)
   Zinc [cytosol] + H+ [periplasm] + Potassium [periplasm] -> H+ [cytosol] + Potassium [cytosol] + Zinc [periplasm]
   Genes: (WP_006911925.1 and WP_006911927.1 and WP_006911952.1 and WP_021031448.1) or (WP_006911925.1 and WP_006911927.1 and WP_006913438.1 and WP_021031448.1) or (WP_006911952.1 and WP_006912613.1 and WP_021031960.1 and WP_021031962.1) or (WP_006912613.1 and WP_006913438.1 and WP_021031960.1 and WP_021031962.1)

112. D-arabinose transport via ABC system (periplasm) (DARBabcpp)
   ATP [cytosol] + H2O [cytosol] + D Arabinose [periplasm] -> ADP [cytosol] + H+ [cytosol] + Phosphate [cytosol] + D Arabinose [cytosol]

113. D-arabinose transport via proton antiport (periplasm) (DARBt3ipp)
   H+ [periplasm] + D Arabinose [cytosol] -> H+ [cytosol] + D Arabinose [periplasm]

114. Iron (II) transport via ABC system (GTP) (periplasm) (FE2Gabcpp)
   GTP [cytosol] + H2O [cytosol] + Fe2+ [periplasm] -> Fe2+ [cytosol] + GDP [cytosol] + H+ [cytosol] + Phosphate [cytosol]
   Genes: WP_006915090.1

115. Iron(II) transport out via antiport (periplasm) (FE2t4pp)
   Fe2+ [cytosol] + H+ [periplasm] + Potassium [periplasm] -> H+ [cytosol] + Potassium [cytosol] + Fe2+ [periplasm]
   Genes: (WP_006911925.1 and WP_006911927.1 and WP_006911952.1 and WP_021031448.1) or (WP_006911925.1 and WP_006911927.1 and WP_006913438.1 and WP_021031448.1) or (WP_006911952.1 and WP_006912613.1 and WP_021031960.1 and WP_021031962.1) or (WP_006912613.1 and WP_006913438.1 and WP_021031960.1 and WP_021031962.1)

116. Indole transport via proton symport, irreversible (periplasm) (INDOLEt2pp)
   H+ [cytosol] + Indole [cytosol] -> H+ [periplasm] + Indole [periplasm]
   Genes: WP_084623447.1 or (WP_006912197.1 and WP_006915010.1) or (WP_006915010.1 and WP_084623447.1) or (WP_006912643.1 and WP_006915010.1 and WP_084623447.1)

117. Indole transport via proton symport, reversible (periplasm) (INDOLEt2rpp)
   H+ [periplasm] + Indole [periplasm] <-> H+ [cytosol] + Indole [cytosol]

118. Lactose transport via proton aniport (periplasm) (LCTSt3ipp)
   Lactose [cytosol] + H+ [periplasm] -> H+ [cytosol] + Lactose [periplasm]
   Genes: WP_040608181.1

119. Lactose transport via proton symport (periplasm) (LCTStpp)
   H+ [periplasm] + Lactose [periplasm] <-> H+ [cytosol] + Lactose [cytosol]

120. L-lysine transport via ABC system (periplasm) (LYSabcpp), EC 3.6.3.21
   ATP [cytosol] + H2O [cytosol] + L-Lysine [periplasm] -> ADP [cytosol] + H+ [cytosol] + L-Lysine [cytosol] + Phosphate [cytosol]
   Genes: WP_006913063.1 and WP_006913782.1

121. L-lysine transport out via proton antiport (cytoplasm to periplasm) (LYSt3pp)
   L-Lysine [cytosol] + H+ [periplasm] -> H+ [cytosol] + L-Lysine [periplasm]
   Genes: WP_006914236.1

122. Melibiose transport in via symport (periplasm) (MELIBt2pp)
   H+ [periplasm] + Melibiose [periplasm] -> H+ [cytosol] + Melibiose [cytosol]
   Genes: WP_006913032.1

123. Melibiose transport in via antiport (periplasm) (MELIBt3ipp)
   Melibiose [cytosol] + H+ [periplasm] -> H+ [cytosol] + Melibiose [periplasm]
   Genes: WP_040608181.1

124. L-threonine transport via ABC system (periplasm) (THRabcpp)
   ATP [cytosol] + H2O [cytosol] + L-Threonine [periplasm] -> ADP [cytosol] + H+ [cytosol] + Phosphate [cytosol] + L-Threonine [cytosol]
   Genes: (WP_006913225.1 and WP_006914005.1 and WP_006914006.1 and WP_006914007.1 and WP_006914009.1) or (WP_006913225.1 and WP_006914006.1 and WP_006914007.1 and WP_006914009.1 and WP_006914015.1) or (WP_006914006.1 and WP_006914007.1 and WP_006914008.1 and WP_006914009.1 and WP_006914015.1)

125. L-threonine efflux transport via proton antiport (periplasm) (THRt2pp)
   L-Threonine [cytosol] + H+ [periplasm] -> H+ [cytosol] + L-Threonine [periplasm]
   Genes: WP_006914890.1

Genes: WP_006912178.1, WP_006913842.1, WP_006913225.1, WP_006914005.1, WP_006914006.1, WP_006914007.1, WP_006914009.1, WP_006912833.1, WP_006913784.1, WP_006913785.1, WP_006913786.1, WP_006913787.1, WP_006913788.1, WP_006914200.1, WP_006914201.1, WP_006914209.1, WP_006912309.1, WP_006913850.1, WP_006913063.1, WP_006913782.1, WP_006913336.1, WP_006912113.1, WP_006912129.1, WP_006912914.1, WP_006915309.1, WP_006911925.1, WP_006911927.1, WP_006911952.1, WP_021031448.1, WP_006913438.1, WP_006912613.1, WP_021031960.1, WP_021031962.1, WP_006912726.1, WP_006913237.1, WP_006914571.1, WP_006912691.1, WP_021031256.1, WP_006915090.1, WP_006914953.1, WP_006915212.1, WP_006914015.1, WP_006913740.1, WP_006913741.1, WP_006913742.1, WP_006913743.1, WP_006913744.1, WP_006914008.1, WP_084623447.1, WP_006912197.1, WP_006915010.1, WP_006912643.1, WP_006913222.1, WP_006913929.1, WP_040608181.1, WP_006914236.1, WP_006913032.1, WP_006914477.1, WP_006914890.1, WP_006913538.1, WP_006912982.1, WP_006912861.1, WP_006912163.1